# Hormone signaling - Coregonus clupeaformis (lake whitefish) (part 1 of 2)
KEGG pathway cclu04081
Organism: Coregonus clupeaformis (lake whitefish) (Eukaryotes > Animals > Fishes > other Teleostei)
Derived from the reference map by orthology, which does not show that the pathway is active here.
Class: Environmental Information Processing > Signaling molecules and interaction

[Interactions and regulation (reference wiring, genes placed by orthology)]
  trh/121545383 [TRH] activates trhr2 group (trhr2, trhrb, 121531324 [TRHR], 121546715 [TRHR], 121558603 [TRHR], 121585437 [TRHR]).
  trhr2 group activates gnb1b group (gnb1b, gnb3a, gnb5b, gng10, gng12b, gng13b, gngt1, gngt2b, 121551276 [GNAQ], 121573520 [GNAQ], 121582810 [GNAQ], 121584547 [GNAQ], 121533502 [GNA11], 121551987 [GNA14], 121540334 [GNA15], 121538443 [GNB1], 121545580 [GNB1], 121574862 [GNB1], 121573631 [GNB2], 121579830 [GNB2], 121571555 [GNB3], 121586434 [GNB3], 121533764 [GNB4], 121576523 [GNB4], 121540730 [GNB5], 121568060 [GNB5], 121539623 [GNG2], 121544618 [GNG2], 121541839 [GNG3], 121579490 [GNG3], 121580567 [GNG4], si:ch211-286b5.5, 121535562 [GNG5], 121551334 [GNG5], 121581074 [GNG5], 123482505 [GNG5], 123491302 [GNG5], 121587415 [GNG7], 121541228 [GNG8], 121565780 [GNG8], 121535037 [GNG12], 121539945 [GNG12], 121551447 [GNG12], 121568770 [GNG12], 121580743 [GNG12], 121538660 [GNG13], 121572968 [GNGT1], 121550472 [GNGT2], 121570556 [GNGT2]).
  gnb1b group activates 121544287 [PLCB] group (121544287 [PLCB], 121544381 [PLCB], 121548687 [PLCB], 121548707 [PLCB], 121552187 [PLCB], 121552683 [PLCB], 121554349 [PLCB], 121559874 [PLCB], 121571248 [PLCB]).
  121537483 [NPPA] activates npr1b group (npr1b, 121570051 [NPR1], 121571777 [NPR1], 121586904 [NPR1]).
  npr1b group activates 3',5'-Cyclic GMP.
  3',5'-Cyclic GMP activates prkg3 group (prkg3, 121532297 [PRKG1], 121547345 [PRKG1], 121553393 [PRKG1], 121570914 [PRKG1], 121553733 [PRKG2], 121580925 [PRKG2]).
  Urodilatin activates npr1b group.
  121575758 [GHRH]/121578293 [GHRH] activates 121532760 [GHRHR]/121577228 [GHRHR].
  121532760 [GHRHR]/121577228 [GHRHR] activates gnb3a group (gnb1b, gnb3a, gnb5b, gng10, gng12b, gng13b, gngt1, gngt2b, 121534675 [GNAS], 121538121 [GNAS], 121545466 [GNAS], 121586886 [GNAS], 121538443 [GNB1], 121545580 [GNB1], 121574862 [GNB1], 121573631 [GNB2], 121579830 [GNB2], 121571555 [GNB3], 121586434 [GNB3], 121533764 [GNB4], 121576523 [GNB4], 121540730 [GNB5], 121568060 [GNB5], 121539623 [GNG2], 121544618 [GNG2], 121541839 [GNG3], 121579490 [GNG3], 121580567 [GNG4], si:ch211-286b5.5, 121535562 [GNG5], 121551334 [GNG5], 121581074 [GNG5], 123482505 [GNG5], 123491302 [GNG5], 121587415 [GNG7], 121541228 [GNG8], 121565780 [GNG8], 121535037 [GNG12], 121539945 [GNG12], 121551447 [GNG12], 121568770 [GNG12], 121580743 [GNG12], 121538660 [GNG13], 121572968 [GNGT1], 121550472 [GNGT2], 121570556 [GNGT2]).
  gnb3a group activates adcy1a group (adcy1a, adcy3a, adcy8, adcy9a, 121535312 [ADCY1], 121581006 [ADCY1], 121571883 [ADCY2], 121585784 [ADCY2], 121548712 [ADCY3], 121585903 [ADCY3], 121537021 [ADCY5], 121555154 [ADCY5], 121537863 [ADCY6], 121538102 [ADCY6], 121545441 [ADCY6], 121545889 [ADCY6], 121534524 [ADCY7], 121562328 [ADCY7], si:ch211-132f19.7, si:dkey-206f10.1, 121551797 [ADCY9], 121570729 [ADCY9]).
  adcy1a group activates 3',5'-Cyclic AMP.
  3',5'-Cyclic AMP activates prkacba group (prkacba, 121535328 [PKA], 121540386 [PKA], 121551300 [PKA], 121553820 [PKA], 121581015 [PKA]).
  sst1.2/121567052 [SST]/121568215 [SST] activates sstr1a group (sstr1a, sstr2a, sstr5, 121544313 [SSTR1], 121554682 [SSTR1], 121572694 [SSTR1], 121547077 [SSTR2], 121547915 [SSTR2], 121551232 [SSTR2], 121568724 [SSTR2], 121582112 [SSTR2], 121550823 [SSTR3], 121555853 [SSTR3], 121568922 [SSTR3], 121551288 [SSTR5], 121570737 [SSTR5]).
  sstr1a group activates gnb5b group (gnb1b, gnb3a, gnb5b, gng10, gng12b, gng13b, gngt1, gngt2b, 121532236 [GNAI], 121537723 [GNAI], 121543601 [GNAI], 121546142 [GNAI], 121549044 [GNAI], 121574883 [GNAI], 121575227 [GNAI], 121575280 [GNAI], 121577016 [GNAI], 121577586 [GNAI], 121577636 [GNAI], 121578386 [GNAI], 121538443 [GNB1], 121545580 [GNB1], 121574862 [GNB1], 121573631 [GNB2], 121579830 [GNB2], 121571555 [GNB3], 121586434 [GNB3], 121533764 [GNB4], 121576523 [GNB4], 121540730 [GNB5], 121568060 [GNB5], 121539623 [GNG2], 121544618 [GNG2], 121541839 [GNG3], 121579490 [GNG3], 121580567 [GNG4], si:ch211-286b5.5, 121535562 [GNG5], 121551334 [GNG5], 121581074 [GNG5], 123482505 [GNG5], 123491302 [GNG5], 121587415 [GNG7], 121541228 [GNG8], 121565780 [GNG8], 121535037 [GNG12], 121539945 [GNG12], 121551447 [GNG12], 121568770 [GNG12], 121580743 [GNG12], 121538660 [GNG13], 121572968 [GNGT1], 121550472 [GNGT2], 121570556 [GNGT2]).
  gnb5b group inhibits adcy1a group.
  crhb/121578661 [UCN2_3] activates 121551688 [CRHR1] group (121551688 [CRHR1], 121569718 [CRHR1], 121535367 [CRHR2], 121581055 [CRHR2]).
  121551688 [CRHR1] group activates gnb1b group, gnb5b group and gnb3a group.
  121531905 [GNRHR] group (121531905 [GNRHR], 121570099 [GNRHR], 121577455 [GNRHR], 121585317 [GNRHR], 123491529 [GNRHR]) activates gnb1b group and gnb3a group.
  nppcl group (nppcl, nppcl2, nppc, 121532787 [NPPC]) activates 121533791 [NPR2] group (121533791 [NPR2], 121541649 [NPR2], 121582527 [NPR2], 123482874 [NPR2]).
  121533791 [NPR2] group activates 3',5'-Cyclic GMP.
  L-Noradrenaline/L-Adrenaline activates adra1d group (adra1d, 121541734 [ADRA1A], 121583301 [ADRA1A], 121584160 [ADRA1A], 121587332 [ADRA1A], 121574452 [ADRA1B], 121580147 [ADRA1B], 123487346 [ADRA1B]), adra2a group (adra2a, adra2b, 121553767 [ADRA2A], 121583134 [ADRA2A], 121541526 [ADRA2B], 121583511 [ADRA2B], 121584998 [ADRA2B], 121541264 [ADRA2C], 121546869 [ADRA2C], 121554524 [ADRA2C], 121562599 [ADRA2C], 121572703 [ADRA2C], 121580264 [ADRA2C], 121580311 [ADRA2C]) and 121536742 [ADRB2] group (121536742 [ADRB2], 121539374 [ADRB2], 121574059 [ADRB2], 121580152 [ADRB2], 121530889 [ADRB3], 121574381 [ADRB3], 121584839 [ADRB3]).
  121536742 [ADRB2] group activates gnb3a group and gnb5b group.
  adra2a group activates gnb5b group.
  adra1d group activates gnb1b group.
  121570540 [HCRT] activates 121548089 [HCRTR2].
  121548089 [HCRTR2] activates gnb1b group and gnb3a group.
  prlh2 activates prlh2r group (prlh2r, 121562145 [PRLHR], 121568248 [PRLHR], 121574382 [PRLHR], 121583290 [PRLHR], 121584169 [PRLHR], 121587384 [PRLHR]).
  prlh2r group activates gnb1b group and gnb5b group.
  agt activates 121549503 [AGTR1]/123490770 [AGTR1] and agtr2/121574362 [AGTR2].
  agtr2/121574362 [AGTR2] activates gnb5b group.
  gnb5b group activates nos1/121530778 [NOS1].
  121549503 [AGTR1]/123490770 [AGTR1] activates gnb1b group.
  Dopamine activates 121536687 [DRD1] group (121536687 [DRD1], 121545821 [DRD1], 121563114 [DRD1], 121574441 [DRD1], 121579194 [DRD1], 123485220 [DRD1], 121553748 [DRD5], 121576002 [DRD5], 121578634 [DRD5], 121581512 [DRD5]), drd3 group (drd3, drd4a, drd4b, 121558834 [DRD2], 121561077 [DRD2], 121561621 [DRD2], 121568229 [DRD2], 121569272 [DRD3], 121531297 [DRD4], 121543713 [DRD4], 121546287 [DRD4]) and the complex of 121545821 [DRD1] group (121536687 [DRD1], 121545821 [DRD1], 121563114 [DRD1], 121574441 [DRD1], 121579194 [DRD1], 123485220 [DRD1]) + 121558834 [DRD2] group (121558834 [DRD2], 121561077 [DRD2], 121561621 [DRD2], 121568229 [DRD2]).
  drd3 group activates gnb5b group.
  121536687 [DRD1] group activates gnb3a group.
  121545821 [DRD1] group activates gnb1b group.
  121545821 [DRD1] group binds 121558834 [DRD2] group.
  pmch/pmchl/121555324 [PMCH] activates 121551768 [MCHR1] group (121551768 [MCHR1], 121553850 [MCHR1], 121568643 [MCHR1], 123488230 [MCHR1], 121536260 [MCHR2], 121545641 [MCHR2], 121555951 [MCHR2]).
  121551768 [MCHR1] group activates gnb1b group and gnb5b group.
  121582472 [OXT] activates oxtra group (oxtra, 121575214 [OXTR], 121575876 [OXTR], 121578166 [OXTR]).
  oxtra group activates gnb1b group.
  121531717 [AVPR1A] group (121531717 [AVPR1A], 121540595 [AVPR1A], 121542523 [AVPR1A], 121546614 [AVPR1A]) activates gnb3a group.
  avpr2l group (avpr2l, avpr2b.1, 121537871 [AVPR2], 121546753 [AVPR2], 121575245 [AVPR2], 121578528 [AVPR2], 121578677 [AVPR2], 123490764 [AVPR2]) activates gnb1b group.
  igf2b group (igf2b, 121548967 [IGF1], 121578998 [IGF1], 121555290 [IGF2]) activates igf1ra/121555650 [IGF1R]/121576630 [IGF1R].
  igf1ra/121555650 [IGF1R]/121576630 [IGF1R] activates irs1 group (irs1, si:ch73-335l21.1, 121572107 [IRS1], 121573626 [IRS1], 121579823 [IRS1], 121536490 [IRS2], 121541307 [IRS2], 121554744 [IRS2], 121558766 [IRS2], 121571273 [IRS2], 121571627 [IRS2]).
  irs1 group activates pik3cd group (pik3cd, 121533376 [PIK3CA_B_D], 121534970 [PIK3CA_B_D], zgc:158659, 121566901 [PIK3CA_B_D], 121567694 [PIK3CA_B_D], 121580697 [PIK3CA_B_D], 121533661 [PIK3R1_2_3], 121534059 [PIK3R1_2_3], 121535055 [PIK3R1_2_3], 121535583 [PIK3R1_2_3], 121540427 [PIK3R1_2_3], 121541581 [PIK3R1_2_3], 121576870 [PIK3R1_2_3], 121580765 [PIK3R1_2_3], 121581087 [PIK3R1_2_3], 121582619 [PIK3R1_2_3], 121584610 [PIK3R1_2_3]).
  121533215 [INS]/121574459 [INS]/121580143 [INS] activates insra group (insra, 121534131 [INSR], 121540392 [INSR], 121581272 [INSR]).
  insra group activates irs1 group.
  121535958 [GCG] activates gcgrb group (gcgrb, 121551464 [GCGR], 121569996 [GCGR], 121582426 [GCGR]).
  gcgrb group activates gnb3a group and gnb1b group.
  pdyn activates oprm1 group (oprm1, 121542476 [OPRD1], 121571941 [OPRD1], 121585422 [OPRD1], 121586535 [OPRD1], 121549573 [OPRK1], 121556161 [OPRK1], 121578043 [OPRM1], 121537767 [OPRL1], 121546187 [OPRL1]).
  oprm1 group activates gnb1b group and gnb5b group.
  tshba/121545109 [CGA] activates 121549205 [TSHR]/121552802 [TSHR]/123482211 [TSHR].
  121549205 [TSHR]/121552802 [TSHR]/123482211 [TSHR] activates gnb3a group and gnb1b group.
  121551272 [GH] group (121551272 [GH], 121567031 [GH], 121568185 [GH], 121569713 [GH], 121580136 [GH]) activates 121541637 [GHR] group (121541637 [GHR], 121547809 [GHR], 121581895 [GHR], 121582555 [GHR], 121585131 [GHR]).
  121541637 [GHR] group activates jak2b/121573445 [JAK2].
  jak2b/121573445 [JAK2] activates 121558458 [STAT5B]/121569580 [STAT5B].
  beta-Endorphin activates oprm1 group.
  epob group (epob, 121572162 [EPO], 121580333 [EPO], 123482934 [EPO]) activates 121550985 [EPOR]/121569416 [EPOR].
  121550985 [EPOR]/121569416 [EPOR] activates jak2b/121573445 [JAK2].
  ghrl activates ghsra/121542724 [GHSR]/121543188 [GHSR].
  ghsra/121542724 [GHSR]/121543188 [GHSR] activates gnb3a group and gnb1b group.
  calcr group (calcr, 121586744 [CALCR], 121536690 [RAMP1], 121554989 [RAMP1], 121562201 [RAMP1], 121582276 [RAMP1], 123481073 [RAMP1], 121550570 [RAMP2], 121569567 [RAMP2], 121549514 [RAMP3], 121569216 [RAMP3]) activates gnb3a group.
  121545109 [CGA] activates fshr.
  fshr activates gnb3a group.
  3',5'-Cyclic AMP activates 121537424 [RAPGEF3] group (121537424 [RAPGEF3], 121545735 [RAPGEF3], 121535525 [RAPGEF4], 121536783 [RAPGEF4], 121552494 [RAPGEF4], 121581168 [RAPGEF4]).
  121545109 [CGA] activates lhcgr/121547862 [LHCGR]/121556448 [LHCGR].
  lhcgr/121547862 [LHCGR]/121556448 [LHCGR] activates gnb3a group and gnb1b group.
  alpha-Melanotropin/beta-Melanotropin/gamma-Melanotropin activates mc2r group (mc2r, mc3r, 121548250 [MC1R], 121562203 [MC1R], 121534829 [MC4R], 121549536 [MC4R], 121581305 [MC4R], 121556436 [MC5R]).
  mc2r group activates gnb3a group, gnb5b group and gnb1b group.
  Corticotropin activates mc2r group.
  cckb/121542324 [CCK] activates 121536344 [CCKAR] group (121536344 [CCKAR], 121554515 [CCKAR], 121558844 [CCKAR], 121559006 [CCKAR], 121571631 [CCKAR]).
  121536344 [CCKAR] group activates gnb1b group and gna12a group (gna12a, gnb1b, gnb3a, gnb5b, gng10, gng12b, gng13b, gngt1, gngt2b, 121547385 [GNA13], 121551455 [GNA13], 121569987 [GNA13], 121584357 [GNA13], 121538443 [GNB1], 121545580 [GNB1], 121574862 [GNB1], 121573631 [GNB2], 121579830 [GNB2], 121571555 [GNB3], 121586434 [GNB3], 121533764 [GNB4], 121576523 [GNB4], 121540730 [GNB5], 121568060 [GNB5], 121539623 [GNG2], 121544618 [GNG2], 121541839 [GNG3], 121579490 [GNG3], 121580567 [GNG4], si:ch211-286b5.5, 121535562 [GNG5], 121551334 [GNG5], 121581074 [GNG5], 123482505 [GNG5], 123491302 [GNG5], 121587415 [GNG7], 121541228 [GNG8], 121565780 [GNG8], 121535037 [GNG12], 121539945 [GNG12], 121551447 [GNG12], 121568770 [GNG12], 121580743 [GNG12], 121538660 [GNG13], 121572968 [GNGT1], 121550472 [GNGT2], 121570556 [GNGT2]).
  gna12a group activates 121537342 [RHOA] group (121537342 [RHOA], 121538165 [RHOA], 121538399 [RHOA], 121545275 [RHOA], 121545495 [RHOA], 121545542 [RHOA], 121575450 [RHOA], 121578110 [RHOA], 121578369 [RHOA]).
  121547468 [GUCY2C] group (121547468 [GUCY2C], 121550926 [GUCY2C], 121569015 [GUCY2C], 121569023 [GUCY2C]) activates 3',5'-Cyclic GMP.
  121557075 [GIPR]/121567424 [GIPR] activates gnb3a group.
  121550384 [PRL] group (121550384 [PRL], 121557239 [PRL], 121570599 [PRL], 123484576 [PRL]) activates prlra/121583395 [PRLR]/121584668 [PRLR].
  prlra/121583395 [PRLR]/121584668 [PRLR] activates jak2b/121573445 [JAK2].
  jak2b/121573445 [JAK2] activates 121550542 [STAT3] group (121550542 [STAT3], 121569579 [STAT3], 121558458 [STAT5B], 121569580 [STAT5B]).
  Triiodothyronine activates 121571921 [THRB].
  121553545 [VIP]/121583371 [VIP] activates vipr1a group (vipr1a, vipr1b, ghrhr2, 121533860 [VIPR1], 121540032 [VIPR1], 121535175 [VIPR2], 121549797 [VIPR2], 121570473 [VIPR2], 121581701 [VIPR2]).
  vipr1a group activates gnb3a group, gnb5b group and gnb1b group.
  121531388 [CALC]/121556197 [CALC] activates calcr/121586744 [CALCR].
  calcr/121586744 [CALCR] activates gnb3a group, gnb5b group and gnb1b group.
  Triiodothyronine activates 121536441 [ITGAV] group (121536441 [ITGAV], 121555201 [ITGAV], 121557798 [ITGB3], 121569604 [ITGB3], 123481345 [ITGB3]).
  121536441 [ITGAV] group activates 121544287 [PLCB] group and 121537961 [SRC] group (121537961 [SRC], 121545784 [SRC], 121575593 [SRC], 121577962 [SRC]).
  Thyroxine activates 121536441 [ITGAV] group.
  Calcitonin gene-related peptide 1/Calcitonin gene-related peptide 2 activates calcr/121586744 [CALCR].
  Estradiol-17beta activates esr1/esr2b/esr2a and 121550860 [GPER1]/121567576 [GPER1]/121570430 [GPER1].
  121550860 [GPER1]/121567576 [GPER1]/121570430 [GPER1] activates gnb3a group.
  esr1/esr2b/esr2a activates 121537961 [SRC] group.
  121537961 [SRC] group activates pik3cd group.
  smad1/smad9/121555395 [SMAD9] activates smad4b group (smad4b, 121570091 [SMAD4], 121571774 [SMAD4], 121572434 [SMAD4], 121573846 [SMAD4], 121582175 [SMAD4]).
  121555726 [PTH] activates pth1r/pth3r/121534663 [PTH1R].
  pth1r/pth3r/121534663 [PTH1R] activates gnb1b group and gnb3a group.
  adipoqa/121534927 [ADIPOQ]/121568694 [ADIPOQ] activates 121555028 [ADIPOR] group (121555028 [ADIPOR], 121569975 [ADIPOR], 121575136 [ADIPOR], 121577811 [ADIPOR]).
  121555028 [ADIPOR] group activates 121574747 [APPL1]/121578340 [APPL1].
  121574747 [APPL1]/121578340 [APPL1] activates 121533554 [STK11] group (121533554 [STK11], 121535482 [STK11], 121576759 [STK11], 121581209 [STK11]).
  121531954 [LEP]/121542449 [LEP] activates lepr/121540453 [LEPR].
  lepr/121540453 [LEPR] activates jak2b/121573445 [JAK2].
  121568332 [THPO] activates mpl/121539928 [TPOR].
  mpl/121539928 [TPOR] activates jak2b/121573445 [JAK2].

[Genes]
  121533376: phosphatidylinositol 4,5-bisphosphate 3-kinase catalytic subunit alpha isoform isoform X1 [K00922; EC 2.7.1.153]
  121534970: phosphatidylinositol 4,5-bisphosphate 3-kinase catalytic subunit alpha isoform-like [K00922; EC 2.7.1.153]
  pik3cd (121538393): phosphatidylinositol 4,5-bisphosphate 3-kinase catalytic subunit delta isoform isoform X1 [K00922; EC 2.7.1.153]
  zgc:158659 (121557873): phosphatidylinositol 4,5-bisphosphate 3-kinase catalytic subunit alpha isoform [K00922; EC 2.7.1.153]
  121566901: phosphatidylinositol 4,5-bisphosphate 3-kinase catalytic subunit beta isoform [K00922; EC 2.7.1.153]
  121567694: phosphatidylinositol 4,5-bisphosphate 3-kinase catalytic subunit beta isoform-like isoform X1 [K00922; EC 2.7.1.153]
  121580697: phosphatidylinositol 4,5-bisphosphate 3-kinase catalytic subunit alpha isoform [K00922; EC 2.7.1.153]
  121532767: type I thyroxine 5'-deiodinase [K01562; EC 1.21.99.4]
  121533661: phosphatidylinositol 3-kinase regulatory subunit gamma-like [K02649]
  121534059: phosphatidylinositol 3-kinase regulatory subunit gamma isoform X1 [K02649]
  121535055: phosphatidylinositol 3-kinase regulatory subunit gamma [K02649]
  121535583: phosphatidylinositol 3-kinase regulatory subunit gamma-like [K02649]
  121540427: phosphatidylinositol 3-kinase regulatory subunit gamma isoform X1 [K02649]
  121541581: phosphatidylinositol 3-kinase regulatory subunit alpha isoform X1 [K02649]
  121576870: phosphatidylinositol 3-kinase regulatory subunit gamma-like [K02649]
  121580765: phosphatidylinositol 3-kinase regulatory subunit gamma-like [K02649]
  121581087: phosphatidylinositol 3-kinase regulatory subunit gamma [K02649]
  121582619: phosphatidylinositol 3-kinase regulatory subunit alpha-like isoform X1 [K02649]
  121584610: phosphatidylinositol 3-kinase regulatory subunit alpha [K02649]
  121541734: alpha-1A adrenergic receptor-like [K04135]
  121583301: alpha-1A adrenergic receptor-like [K04135]
  121584160: alpha-1A adrenergic receptor-like [K04135]
  121587332: alpha-1A adrenergic receptor-like [K04135]
  121574452: alpha-1A adrenergic receptor-like [K04136]
  121580147: alpha-1A adrenergic receptor-like [K04136]
  123487346: alpha-1A adrenergic receptor-like [K04136]
  adra1d (121535973): alpha-1D adrenergic receptor [K04137]
  121553767: alpha-2A adrenergic receptor-like [K04138]
  adra2a (121553912): alpha-2A adrenergic receptor [K04138]
  121583134: alpha-2A adrenergic receptor-like [K04138]
  121541526: alpha-2B adrenergic receptor [K04139]
  121583511: alpha-2B adrenergic receptor-like [K04139]
  adra2b (121583593): alpha-2B adrenergic receptor [K04139]
  121584998: alpha-2B adrenergic receptor-like [K04139]
  121541264: alpha-2Db adrenergic receptor-like [K04140]
  121546869: alpha-2Db adrenergic receptor-like [K04140]
  121554524: alpha-2 adrenergic receptor-like [K04140]
  121562599: alpha-2C adrenergic receptor [K04140]
  121572703: alpha-2 adrenergic receptor-like [K04140]
  121580264: alpha-2Db adrenergic receptor-like [K04140]
  121580311: alpha-2Db adrenergic receptor-like [K04140]
  121536742: LOW QUALITY PROTEIN: beta-2 adrenergic receptor [K04142]
  121539374: beta-2 adrenergic receptor-like [K04142]
  121574059: beta-2 adrenergic receptor [K04142]
  121580152: beta-2 adrenergic receptor-like [K04142]
  121530889: beta-4C adrenergic receptor-like isoform X1 [K04143]
  121574381: beta-1 adrenergic receptor-like [K04143]
  121584839: beta-4C adrenergic receptor-like [K04143]
  121536687: D(1) dopamine receptor-like [K04144]
  121545821: D(1) dopamine receptor-like [K04144]
  121563114: D(1) dopamine receptor-like [K04144]
  121574441: D(1)-like dopamine receptor [K04144]
  121579194: D(1)-like dopamine receptor [K04144]
  123485220: D(1) dopamine receptor-like [K04144]
  121558834: D(2) dopamine receptor A-like [K04145]
  121561077: D(2)-like dopamine receptor isoform X1 [K04145]
  121561621: D(2) dopamine receptor A-like [K04145]
  121568229: D(2)-like dopamine receptor isoform X1 [K04145]
  drd3 (121549504): D(3) dopamine receptor [K04146]
  121569272: D(3) dopamine receptor-like [K04146]
  121531297: D(4) dopamine receptor-like [K04147]
  drd4a (121539962): dopamine receptor D4a [K04147]
  121543713: D(4) dopamine receptor-like isoform X1 [K04147]
  121546287: D(4) dopamine receptor isoform X1 [K04147]
  drd4b (121583049): dopamine receptor D4b isoform X1 [K04147]
  121549503: LOW QUALITY PROTEIN: type-1 angiotensin II receptor [K04166]
  123490770: type-1 angiotensin II receptor-like [K04166]
  121574362: type-2 angiotensin II receptor-like [K04167]
  agtr2 (121579947): type-2 angiotensin II receptor [K04167]
  121536344: cholecystokinin receptor-like [K04194]
  121554515: cholecystokinin receptor type A-like [K04194]
  121558844: cholecystokinin receptor-like [K04194]
  121559006: cholecystokinin receptor type A-like [K04194]
  121571631: cholecystokinin receptor-like [K04194]
  121548250: melanocyte-stimulating hormone receptor-like [K04199]
  121562203: melanocyte-stimulating hormone receptor-like [K04199]
  mc2r (121585412): adrenocorticotropic hormone receptor [K04200]
  mc3r (121545704): melanocortin receptor 3 [K04201]
  121534829: melanocortin receptor 4-like [K04202]
  121549536: melanocortin receptor 4-like [K04202]
  121581305: melanocortin receptor 4-like [K04202]
  121556436: melanocortin receptor 5-like [K04203]
  121542476: delta-type opioid receptor-like [K04213]
  121571941: delta-type opioid receptor-like [K04213]
  121585422: delta-type opioid receptor-like isoform X1 [K04213]
  121586535: delta-type opioid receptor-like [K04213]
  121549573: delta-type opioid receptor-like [K04214]
  121556161: kappa-type opioid receptor [K04214]
  oprm1 (121547624): mu-type opioid receptor isoform X1 [K04215]
  121578043: delta-type opioid receptor-like isoform X1 [K04215]
  121537767: nociceptin receptor-like [K04216]
  121546187: nociceptin receptor-like [K04216]
  sstr1a (121539523): somatostatin receptor type 1 [K04217]
  121544313: somatostatin receptor type 1-like [K04217]
  121554682: somatostatin receptor type 1 [K04217]
  121572694: somatostatin receptor type 1 [K04217]
  sstr2a (121540156): somatostatin receptor type 2 [K04218]
  121547077: somatostatin receptor type 2-like [K04218]
  121547915: somatostatin receptor type 2-like [K04218]
  121551232: somatostatin receptor type 2 [K04218]
  121568724: somatostatin receptor type 2-like [K04218]
  121582112: somatostatin receptor type 5-like [K04218]
  121550823: somatostatin receptor type 5-like [K04219]
  121555853: somatostatin receptor type 5 [K04219]
  121568922: somatostatin receptor type 5-like [K04219]
  sstr5 (121534331): somatostatin receptor type 5 isoform X3 [K04221]
  121551288: somatostatin receptor type 5 [K04221]
  121570737: somatostatin receptor type 5-like [K04221]
  121531717: LOW QUALITY PROTEIN: arg8-vasotocin receptor-like [K04226]
  121540595: arg8-vasotocin receptor-like [K04226]
  121542523: arg8-vasotocin receptor-like [K04226]
  121546614: arg8-vasotocin receptor-like [K04226]
  121537871: vasopressin V2 receptor-like [K04228]
  121546753: vasopressin V2 receptor-like [K04228]
  avpr2l (121559115): arginine vasopressin receptor 2, like [K04228]
  121575245: oxytocin receptor-like [K04228]
  avpr2b.1 (121575867): vasopressin V2 receptor [K04228]
  121578528: vasopressin V2 receptor-like [K04228]
  121578677: oxytocin receptor-like [K04228]
  123490764: uncharacterized protein LOC123490764 [K04228]
  121575214: isotocin receptor-like [K04229]
  121575876: isotocin receptor-like [K04229]
  121578166: isotocin receptor-like [K04229]
  oxtra (121578515): oxytocin receptor [K04229]
  121548089: orexin receptor type 2-like [K04239]
  121550860: G-protein coupled estrogen receptor 1 [K04246]
  121567576: G-protein coupled estrogen receptor 1-like [K04246]
  121570430: G-protein coupled estrogen receptor 1-like [K04246]
  fshr (121547355): follicle-stimulating hormone receptor [K04247]
  lhcgr (121547666): lutropin-choriogonadotropic hormone receptor isoform X1 [K04248]
  121547862: LOW QUALITY PROTEIN: lutropin-choriogonadotropic hormone receptor-like [K04248]
  121556448: lutropin-choriogonadotropic hormone receptor-like [K04248]
  121549205: thyrotropin receptor-like [K04249]
  121552802: thyrotropin receptor-like [K04249]
  123482211: thyrotropin receptor-like [K04249]
  121531905: gonadotropin-releasing hormone II receptor-like [K04280]
  121570099: gonadotropin-releasing hormone II receptor-like isoform X2 [K04280]
  121577455: gonadotropin-releasing hormone II receptor-like [K04280]
  121585317: gonadotropin-releasing hormone II receptor-like [K04280]
  123491529: gonadotropin-releasing hormone II receptor-like [K04280]
  121531324: thyrotropin-releasing hormone receptor-like [K04282]
  121546715: thyrotropin-releasing hormone receptor-like [K04282]
  121558603: thyrotropin-releasing hormone receptor-like [K04282]
  trhr2 (121577283): thyrotropin releasing hormone receptor 2 [K04282]
  121585437: thyrotropin-releasing hormone receptor-like isoform X1 [K04282]
  trhrb (121585523): thyrotropin-releasing hormone receptor b [K04282]
